Glycerophospholipid metabolism - Clavibacter capsici
KEGG pathway ccap00564
Organism: Clavibacter capsici (Prokaryotes > Bacteria > Actinomycetota > Clavibacter)
The steps and any description are KEGG's general ones. This genome's genes are matched to them by orthology.
Class: Metabolism > Lipid metabolism

Reactions:
Phosphatidate => CDP-diacylglycerol. CTP + Phosphatidate <=> Diphosphate + CDP-diacylglycerol (R01799, EC 2.7.7.41). Catalysed by phosphatidate cytidylyltransferase: AES38_06550.
Phosphatidylcholine => Choline phosphate + 1,2-Diacyl-sn-glycerol. Phosphatidylcholine + H2O <=> 1,2-Diacyl-sn-glycerol + Choline phosphate (R01312, EC 3.1.4.3). Catalysed by phospholipase C: AES38_01990.
sn-Glycero-3-phosphocholine => sn-Glycerol 3-phosphate + Choline. sn-Glycero-3-phosphocholine + H2O <=> Choline + sn-Glycerol 3-phosphate (R01030, EC 3.1.4.46). Catalysed by glycerophosphoryl diester phosphodiesterase: AES38_08125, AES38_12325.
sn-Glycerol 3-phosphate <=> Glycerone phosphate. sn-Glycerol 3-phosphate + NAD+ <=> Glycerone phosphate + NADH + H+ (R00842, EC 1.1.1.94). Catalysed by glycerol-3-phosphate dehydrogenase (NAD(P)+): AES38_06345.
1-Acyl-sn-glycerol 3-phosphate => Phosphatidate. Phosphatidate + CoA <=> 1-Acyl-sn-glycerol 3-phosphate + Acyl-CoA (R02241, EC 2.3.1.51). Catalysed by 1-acyl-sn-glycerol-3-phosphate acyltransferase: AES38_09125.
sn-Glycerol 3-phosphate <=> Glycerone phosphate. sn-Glycerol 3-phosphate + NADP+ <=> Glycerone phosphate + NADPH + H+ (R00844, EC 1.1.1.94). Catalysed by glycerol-3-phosphate dehydrogenase (NAD(P)+): AES38_06345.
sn-Glycerol 3-phosphate <=> Glycerone phosphate. sn-Glycerol 3-phosphate + FAD <=> Glycerone phosphate + FADH2 (R00848, EC 1.1.5.3). Catalysed by glycerol-3-phosphate dehydrogenase: AES38_08860.
sn-Glycerol 3-phosphate => CDP-glycerol. CTP + sn-Glycerol 3-phosphate <=> Diphosphate + CDP-glycerol (R00856, EC 2.7.7.39). Catalysed by glycerol-3-phosphate cytidylyltransferase: AES38_03625.
Phosphatidylethanolamine => Ethanolamine phosphate + 1,2-Diacyl-sn-glycerol. Phosphatidylethanolamine + H2O <=> 1,2-Diacyl-sn-glycerol + Ethanolamine phosphate (R02052, EC 3.1.4.3). Catalysed by phospholipase C: AES38_01990.
sn-Glycero-3-phosphoethanolamine => Ethanolamine + sn-Glycerol 3-phosphate. sn-Glycero-3-phosphoethanolamine + H2O <=> Ethanolamine + sn-Glycerol 3-phosphate (R01470, EC 3.1.4.46). Catalysed by glycerophosphoryl diester phosphodiesterase: AES38_08125, AES38_12325.
CDP-diacylglycerol => Phosphatidylglycerophosphate. CDP-diacylglycerol + sn-Glycerol 3-phosphate <=> CMP + Phosphatidylglycerophosphate (R01801, EC 2.7.8.5). Catalysed by CDP-diacylglycerol---glycerol-3-phosphate 3-phosphatidyltransferase: AES38_09880.
Phosphatidylglycerol => 1,2-Diacyl-sn-glycerol + 1,2-Diacyl-sn-glycerol. Phosphatidylglycerol + H2O <=> 1,2-Diacyl-sn-glycerol + sn-Glycerol 3-phosphate (R02027, EC 3.1.4.3). Catalysed by phospholipase C: AES38_01990.
Phosphatidylglycerol => Cardiolipin. 2 Phosphatidylglycerol <=> Cardiolipin + Glycerol (R07390, EC 2.7.8.-). Catalysed by cardiolipin synthase A/B: AES38_13615.
